Carbohydrate-active enzymes of one genome, by CAZy family (locus or protein name [GenBank protein]).
Glycoside Hydrolases (GH) in 18 proteins; GlycosylTransferases (GT) in 50 proteins; Carbohydrate Esterases (CE) in 3 proteins; Carbohydrate-Binding Modules (CBM) in 5 proteins

GH1 (1): AABB28_03920 [WZU64450.1]
GH3 (1): AABB28_06185 (NagZ) [WZU65423.1]
GH13 (2): AABB28_03945 [WZU65409.1]; AABB28_02015 [WZU65391.1]
GH23 (4): AABB28_07945 [WZU65181.1]; AABB28_18140 [WZU63721.1]; AABB28_05665 [WZU64764.1]; AABB28_11615 [WZU62536.1]
GH36 (1): AABB28_10395 [WZU62317.1]
GH102 (1): AABB28_14380 [WZU63036.1]
GH103 (2): AABB28_16820 [WZU63484.1]; AABB28_17070 [WZU63527.1]
GH108 (1): AABB28_03560 [WZU65407.1]
GH148 (1): AABB28_01055 (fragment) [WZU63942.1]
GH188 (1): AABB28_02660 [WZU64225.1]
GHnc (1): AABB28_16535 [WZU63434.1]
GT2 (15): AABB28_13140 (fragment) [WZU62809.1]; AABB28_12540 (fragment) [WZU62707.1]; AABB28_07790 [WZU65153.1]; AABB28_08665 (fragment) [WZU65307.1]; AABB28_13145 (fragment) [WZU62810.1]; AABB28_08670 [WZU65308.1]; AABB28_08710 [WZU65315.1]; AABB28_10190 [WZU62280.1]; AABB28_12010 [WZU62610.1]; AABB28_15635 [WZU63269.1]; AABB28_15615 [WZU63265.1]; AABB28_10195 [WZU62281.1]; AABB28_01535 [WZU64023.1]; AABB28_07805 [WZU65155.1]; AABB28_00110 [WZU63783.1]
GT4 (8): AABB28_15610 [WZU63264.1]; AABB28_07785 (fragment) [WZU65152.1]; AABB28_10200 [WZU62282.1]; AABB28_01435 [WZU64007.1]; AABB28_15550 [WZU63253.1]; AABB28_07780 (fragment) [WZU65440.1]; AABB28_15585 (fragment) [WZU63259.1]; AABB28_18395 [WZU65544.1]
GT5 (1): AABB28_02000 (GlgA) [WZU64108.1]
GT10 (1): AABB28_05820 (fragment) [WZU64794.1]
GT14 (2): AABB28_14015 [WZU62971.1]; AABB28_10750 [WZU62380.1]
GT19 (1): AABB28_05590 (LpxB) [WZU64749.1]
GT20 (1): AABB28_14760 (GgpS) [WZU63105.1]
GT25 (2): AABB28_01440 [WZU64008.1]; AABB28_08705 [WZU65314.1]
GT26 (1): AABB28_15645 [WZU63270.1]
GT28 (1): AABB28_02140 [WZU65392.1]
GT30 (3): AABB28_18310 [WZU63750.1]; AABB28_15110 [WZU63169.1]; AABB28_08730 [WZU65319.1]
GT32 (1): AABB28_05225 [WZU64679.1]
GT32+GT62 (1): AABB28_07995 [WZU65190.1]
GT51 (4): AABB28_12280 [WZU62660.1]; AABB28_13380 (MtgA) [WZU62852.1]; AABB28_03360 [WZU64350.1]; AABB28_02715 (PbpC) [WZU64235.1]
GT83 (1): AABB28_00120 [WZU63785.1]
GT107+GT107 (1): AABB28_09130 [WZU62095.1]
GT119 (2): AABB28_02135 (FtsW) [WZU64134.1]; AABB28_01645 (RodA) [WZU64044.1]
GTnc (3): AABB28_14140 [WZU62992.1]; AABB28_03695 [WZU64409.1]; AABB28_15680 [WZU63277.1]
CE4 (1): AABB28_04540 (PuuE) [WZU64556.1]
CE9 (1): AABB28_00305 [WZU63816.1]
CE11 (1): AABB28_02195 (LpxC) [WZU64144.1]
CBM48+GH13 (2): AABB28_01990 (GlgB) [WZU64106.1]; AABB28_02005 (GlgX) [WZU64109.1]
CBM50 (3): AABB28_06920 [WZU64994.1]; AABB28_02955 [WZU64280.1]; AABB28_06360 [WZU64892.1]

Together, these records describe Yoonia algicola G8-12.